Methane metabolism - Methylomonas methanica
KEGG pathway mmt00680
Organism: Methylomonas methanica (Prokaryotes > Bacteria > other Gammaproteobacteria > Methylomonas)
Projected from a reference pathway through KEGG orthologs, so not all of it need apply to this organism.
Class: Metabolism > Energy metabolism

[Serine biosynthesis, glycerate-3P => serine (module M00020, complete in this genome)]
(1) 3-Phospho-D-glycerate => 3-Phosphonooxypyruvate. 3-Phospho-D-glycerate + NAD+ <=> 3-Phosphonooxypyruvate + NADH + H+ (R01513, EC 1.1.1.95). Catalysed by D-3-phosphoglycerate dehydrogenase / 2-oxoglutarate reductase: Metme_1484.
(2) 3-Phosphonooxypyruvate => O-Phospho-L-serine. O-Phospho-L-serine + 2-Oxoglutarate <=> 3-Phosphonooxypyruvate + L-Glutamate (R04173, EC 2.6.1.52). Catalysed by phosphoserine aminotransferase: Metme_1877, Metme_3984.
(3) O-Phospho-L-serine => L-Serine. O-Phospho-L-serine + H2O <=> L-Serine + Orthophosphate (R00582, EC 3.1.3.3). Catalysed by phosphoserine phosphatase: Metme_1485.

[Methane oxidation, methanotroph, methane => formaldehyde (module M00174, complete in this genome)]
(1) Methane => Methanol. Methane + Oxygen + NADH + H+ <=> Methanol + NAD+ + H2O (R01142, EC 1.14.13.25). Catalysed by methane monooxygenase component A alpha chain: Metme_1649; methane monooxygenase component A beta chain: Metme_1650; methane monooxygenase component A gamma chain: Metme_1652; methane monooxygenase regulatory protein B: Metme_1651; methane monooxygenase component C: Metme_1654; methane monooxygenase component D: Metme_1653. Alternatively: Methane + Hydroquinone + Oxygen <=> Methanol + Quinone + H2O (R09518, EC 1.14.18.3). Catalysed by methane monooxygenase subunit A: Metme_0304; methane/ammonia monooxygenase subunit B: Metme_0305; methane/ammonia monooxygenase subunit C: Metme_0303.
(2) Methanol => Formaldehyde. Methanol + 2 Ferricytochrome cL <=> Formaldehyde + 2 Ferrocytochrome cL + 2 H+ (R01146, EC 1.1.2.10, 1.1.2.7). Catalysed by methanol dehydrogenase (cytochrome c) subunit 1: Metme_4317; methanol dehydrogenase (cytochrome c) subunit 2: Metme_4320; lanthanide-dependent methanol dehydrogenase: Metme_1518.

[Formaldehyde assimilation, serine pathway (module M00346, partly present)]
(1) Glycine => L-Serine. 5,10-Methylenetetrahydrofolate + Glycine + H2O <=> Tetrahydrofolate + L-Serine (R00945, EC 2.1.2.1). Catalysed by glycine hydroxymethyltransferase: Metme_2717.
(2) L-Serine => Hydroxypyruvate. L-Serine + Glyoxylate <=> Hydroxypyruvate + Glycine (R00588, EC 2.6.1.45). Catalysed by alanine-glyoxylate transaminase / serine-glyoxylate transaminase / serine-pyruvate transaminase: Metme_2697.
(3) Hydroxypyruvate => D-Glycerate. Reaction R01388. No gene is listed for this step.
(4) D-Glycerate => 2-Phospho-D-glycerate. D-Glycerate + ATP <=> 2-Phospho-D-glycerate + ADP (R08572, EC 2.7.1.165). Catalysed by glycerate 2-kinase: Metme_2716.
(5) 2-Phospho-D-glycerate <=> Phosphoenolpyruvate. 2-Phospho-D-glycerate <=> Phosphoenolpyruvate + H2O (R00658, EC 4.2.1.11). Catalysed by enolase 1/2/3: Metme_3409.
(6) Phosphoenolpyruvate => Oxaloacetate. Orthophosphate + Oxaloacetate <=> H2O + Phosphoenolpyruvate + CO2 (R00345, EC 4.1.1.31). Catalysed by phosphoenolpyruvate carboxylase: Metme_3258.
(7) Oxaloacetate => (S)-Malate. (S)-Malate + NAD+ <=> Oxaloacetate + NADH + H+ (R00342, EC 1.1.1.37). Catalysed by malate dehydrogenase: Metme_2714.
(8) (S)-Malate => L-Malyl-CoA. ATP + (S)-Malate + CoA <=> ADP + Orthophosphate + L-Malyl-CoA (R01256, EC 6.2.1.9). Catalysed by malate-CoA ligase subunit alpha: Metme_2693; malate-CoA ligase subunit beta: Metme_2694.
(9) L-Malyl-CoA => Glyoxylate. L-Malyl-CoA <=> Acetyl-CoA + Glyoxylate (R00473, EC 4.1.3.24). Catalysed by malyl-CoA/(S)-citramalyl-CoA lyase: Metme_2695.
(10) Glyoxylate => Glycine. Reaction R00588 (Metme_2697), as in step 2 of module M00346.

[Methanofuran biosynthesis (module M00935, partly present)]
(1) D-Glyceraldehyde 3-phosphate => (5-Formylfuran-3-yl)methyl phosphate. (5-Formylfuran-3-yl)methyl phosphate + Orthophosphate + 2 H2O <=> 2 D-Glyceraldehyde 3-phosphate (R10935, EC 4.2.3.153). Catalysed by (5-formylfuran-3-yl)methyl phosphate synthase: Metme_2177.
(2) (5-Formylfuran-3-yl)methyl phosphate => [5-(Aminomethyl)furan-3-yl]methyl phosphate. Reaction R11038. No gene is listed for this step.
(3) [5-(Aminomethyl)furan-3-yl]methyl phosphate => [5-(Aminomethyl)furan-3-yl]methyl diphosphate. [5-(Aminomethyl)furan-3-yl]methyl phosphate + ATP <=> [5-(Aminomethyl)furan-3-yl]methyl diphosphate + ADP (R11039, EC 2.7.4.31). Catalysed by 5-(aminomethyl)-3-furanmethanol phosphate kinase: Metme_2273.
(4) New starting compound: L-Tyrosine => Tyramine. Reaction R00736. No gene is listed for this step.
(5) Tyramine => gamma-Glutamyltyramine. ATP + Tyramine + L-Glutamate <=> ADP + Orthophosphate + gamma-Glutamyltyramine (R10902, EC 6.3.4.24). Catalysed by tyramine---L-glutamate ligase: Metme_2270.
(6) [5-(Aminomethyl)furan-3-yl]methyl diphosphate + gamma-Glutamyltyramine => (4-{4-[2-(gamma-L-Glutamylamino)ethyl]phenoxymethyl}furan-2-yl)methanamine. [5-(Aminomethyl)furan-3-yl]methyl diphosphate + gamma-Glutamyltyramine <=> (4-{4-[2-(gamma-L-Glutamylamino)ethyl]phenoxymethyl}furan-2-yl)methanamine + Diphosphate (R11040, EC 2.5.1.131). Catalysed by (4-(4-[2-(gamma-L-glutamylamino)ethyl]phenoxymethyl)furan-2-yl)methanamine synthase: Metme_2271.

[Formaldehyde assimilation, ribulose monophosphate pathway (module M00345, partly present)]
(1) D-Ribulose 5-phosphate + Formaldehyde <=> D-arabino-Hex-3-ulose 6-phosphate (R05338, EC 4.1.2.43). Catalysed by 3-hexulose-6-phosphate synthase: Metme_0742, Metme_4080.
(2) D-arabino-Hex-3-ulose 6-phosphate <=> D-Fructose 6-phosphate (R05339, EC 5.3.1.27). Catalysed by 6-phospho-3-hexuloisomerase: Metme_4079.
(3) D-Fructose 6-phosphate => D-Fructose 1,6-bisphosphate. Reaction R00756. No gene is listed for this step.
(4) D-Fructose 1,6-bisphosphate <=> D-Glyceraldehyde 3-phosphate. D-Fructose 1,6-bisphosphate <=> Glycerone phosphate + D-Glyceraldehyde 3-phosphate (R01068, EC 4.1.2.13). Catalysed by fructose-bisphosphate aldolase, class II: Metme_0470, Metme_4075.

[Further reactions]
  CO2 => Formylmethanofuran. Formylmethanofuran + 2 Oxidized ferredoxin + H2O <=> Methanofuran + 2 Reduced ferredoxin + CO2 + 2 H+ (R03015, EC 1.2.7.12). Catalysed by formylmethanofuran dehydrogenase subunit A: Metme_0669; formylmethanofuran dehydrogenase subunit B: Metme_0670; formylmethanofuran dehydrogenase subunit C: Metme_0667.
  Formylmethanofuran => 5-Formyl-5,6,7,8-tetrahydromethanopterin. Formylmethanofuran + 5,6,7,8-Tetrahydromethanopterin <=> Methanofuran + 5-Formyl-5,6,7,8-tetrahydromethanopterin (R03390, EC 2.3.1.101). Catalysed by formylmethanofuran--tetrahydromethanopterin N-formyltransferase: Metme_0668.
  5-Formyl-5,6,7,8-tetrahydromethanopterin <=> 5,10-Methenyltetrahydromethanopterin. 5,10-Methenyltetrahydromethanopterin + H2O <=> 5-Formyl-5,6,7,8-tetrahydromethanopterin + H+ (R03464, EC 3.5.4.27). Catalysed by methenyltetrahydromethanopterin cyclohydrolase: Metme_2265.
  Acetate <=> Acetyl phosphate. ATP + Acetate <=> ADP + Acetyl phosphate (R00315, EC 2.7.2.1). Catalysed by acetate kinase: Metme_2768.
  Acetyl phosphate <=> Acetyl-CoA. Acetyl-CoA + Orthophosphate <=> CoA + Acetyl phosphate (R00230, EC 2.3.1.8). Catalysed by phosphate acetyltransferase: Metme_2766.
  Acetate <=> Acetyl-CoA. ATP + Acetate + CoA <=> AMP + Diphosphate + Acetyl-CoA (R00235, EC 6.2.1.1). Catalysed by acetyl-CoA synthetase: Metme_2399.
  (2R)-3-Sulfolactate => 3-Sulfopyruvate. (2R)-3-Sulfolactate + NAD+ <=> 3-Sulfopyruvate + NADH + H+ (R07136, EC 1.1.1.37). Catalysed by malate dehydrogenase: Metme_2714.
  D-Fructose 1,6-bisphosphate => D-Fructose 6-phosphate. D-Fructose 1,6-bisphosphate + H2O <=> D-Fructose 6-phosphate + Orthophosphate (R00762, EC 3.1.3.11). Catalysed by fructose-1,6-bisphosphatase I: Metme_1305.
  L-Serine => 5,10-Methylenetetrahydromethanopterin. L-Serine + 5,6,7,8-Tetrahydromethanopterin <=> 5,10-Methylenetetrahydromethanopterin + Glycine + H2O (R09099, EC 2.1.2.1). Catalysed by glycine hydroxymethyltransferase: Metme_2717.
  5,10-Methylenetetrahydromethanopterin => 5,10-Methenyltetrahydromethanopterin. 5,10-Methylenetetrahydromethanopterin + NADP+ <=> 5,10-Methenyltetrahydromethanopterin + NADPH (R08059, EC 1.5.1.-). Catalysed by methylenetetrahydrofolate/methylenetetrahydromethanopterin dehydrogenase (NADP+): Metme_2715; methylene-tetrahydromethanopterin dehydrogenase: Metme_1303, Metme_3921, Metme_3922.
  2-Phospho-D-glycerate <=> 3-Phospho-D-glycerate (R01518, EC 5.4.2.12). Catalysed by 2,3-bisphosphoglycerate-independent phosphoglycerate mutase: Metme_2750.
  Formate => CO2. Formate + NAD+ <=> H+ + CO2 + NADH (R00519, EC 1.17.1.9). Catalysed by formate dehydrogenase major subunit: Metme_1246; formate dehydrogenase iron-sulfur subunit: Metme_1247; formate dehydrogenase subunit delta: Metme_1244; formate dehydrogenase subunit gamma: Metme_1248.
  Formylmethanofuran => Formate. Formylmethanofuran + H2O <=> Formate + Methanofuran (R08060, EC 1.2.7.12). Catalysed by formylmethanofuran dehydrogenase subunit A: Metme_0669; formylmethanofuran dehydrogenase subunit B: Metme_0670; formylmethanofuran dehydrogenase subunit C: Metme_0667.
  Pyruvate => Phosphoenolpyruvate. ATP + Pyruvate + H2O <=> AMP + Phosphoenolpyruvate + Orthophosphate (R00199, EC 2.7.9.2). Catalysed by pyruvate, water dikinase: Metme_3072.
  5,6,7,8-Tetrahydromethanopterin + Formaldehyde => 5,10-Methylenetetrahydromethanopterin. 5,6,7,8-Tetrahydromethanopterin + Formaldehyde <=> 5,10-Methylenetetrahydromethanopterin + H2O (R08058, EC 4.2.1.147). Catalysed by 5,6,7,8-tetrahydromethanopterin hydro-lyase: Metme_0102, Metme_2268, Metme_2975.

[Other genes on the map]
  Metme_4318: methanol oxidation system protein MoxJ [K16254]
  Metme_4319: cytochrome c(L), periplasmic [K16255]
  Metme_4325: MxaA protein, putative [K16256]
  Metme_4326: von Willebrand factor type A [K16257]
  Metme_4327: MxaK protein, putative [K16258]
  Metme_4328: von Willebrand factor type A [K16259]
  Metme_4314: Polyketide cyclase/dehydrase [K16260]

[Modules complete in this genome]
  Serine biosynthesis, glycerate-3P => serine (M00020)
  Methane oxidation, methanotroph, methane => formaldehyde (M00174)
